One subsystem of 753.27 (emmamglass/Bacterial_Pathogens_GENRE_Database), a genome-scale metabolic model of Pasteurella canis: 25 reactions and 30 genes.
The model file names no subsystems; reactions are grouped by the subsystem or pathway that their identifiers have in BiGG, VMH, KEGG or MetaCyc, so a group may be only a fragment of its pathway.
Identifiers like saci:Sinac_7157 are KEGG genes, often of other species, which seem to stand in for this genome's matching genes.

- O2 + 4 H+ + 4 Fe2+ <-> 4 fe3 + 2 H2O in the cytosol. Ferroxidase, Iron Ii:Oxygen Oxidoreductase (EC 1.16.3.1), encoded by saci:Sinac_7157 or mela:C6568_12610.
- Cobalt-precorrin 5B + S-Adenosyl-L-methionine <-> Cobalt-precorrin 6 + S-Adenosyl-homocysteine + H+ in the cytosol. S-Adenosyl-L-Methionine:Cobalt-Precorrin-5B (C1)-Methyltransferase (EC 2.1.1.195), encoded by fpa:FPR_29210 or fpr:FP2_02770 or pth:PTH_0951.
- 2 S-Adenosyl-L-methionine + UroporphyrinogenIII <-> 2 S-Adenosyl-homocysteine + Precorrin 2 + H+ in the cytosol. Uroporphyrinogen Methyltransferase (EC 2.1.1.107), encoded by pmp:Pmu_15200 or mcun:NCTC10297_01190.
- Precorrin 5 + H2O + S-Adenosyl-L-methionine <-> Precorrin 6A + S-Adenosyl-homocysteine + Acetate + 2 H+ in the cytosol. Precorrin 5 <=> Precorrin 6X (EC 2.1.1.152), encoded by mbry:B1812_16085.
- NAD + Precorrin 2 <-> Sirohydrochlorin + NADH + 2 H+ in the cytosol. S-Adenosyl-L-methionine:uroporphyrin-III C-methyltransferase (EC 1.3.1.76), encoded by mcun:NCTC10297_01190.
- Sirohydrochlorin + Fe2+ <-> Siroheme + 2 H+ in the cytosol. Sirohydrochlorin Ferrochelatase (EC 4.99.1.4), encoded by mcun:NCTC10297_01190.
- Co2+ + Sirohydrochlorin <-> Cobalt-precorrin 2 + 2 H+ in the cytosol. Anaerobic Cobalt Chelatase (EC 4.99.1.3), encoded by kal:KALB_1452.
- Dimethylbenzimidazole + Nicotinate ribonucleotide <-> Niacin + alpha-Ribazole 5'-phosphate + H+ in the cytosol. CobT (EC 2.4.2.21), encoded by bpl:BURPS1106A_1037 or bpsa:BBU_1201.
- H2O + alpha-Ribazole 5'-phosphate -> alpha-Ribazole + Phosphate in the cytosol. alpha-ribazole 5-phosphate phosphatase (EC 3.1.3.73), encoded by tep:TepRe1_1006.
- 2 Bilirubin + O2 -> 2 Biliverdin + 2 H2O in the cytosol. Bilirubin:oxygen oxidoreductase (EC 1.3.3.5), encoded by pue:FV140_01735.
- Mg-Protoporphyrin IX 13-monomethyl ester + H2O + A <-> 13(1)-Hydroxy-Mg-protoporphyrin IX 13-monomethyl ester + AH2 in the cytosol. rxn11665, encoded by dal:Dalk_1168 or cyj:Cyan7822_3999 or dti:Desti_0268 or mxa:MXAN_4597.
- 13(1)-Hydroxy-Mg-protoporphyrin IX 13-monomethyl ester + A <-> 13(1)-Oxo-Mg-protoporphyrin IX 13-monomethyl ester + AH2 in the cytosol. rxn11666, encoded by dal:Dalk_1168 or cyj:Cyan7822_3999 or dti:Desti_0268 or mxa:MXAN_4597.
- 13(1)-Oxo-Mg-protoporphyrin IX 13-monomethyl ester + A <-> Divinylprotochlorophyllide + AH2 in the cytosol. rxn11667, encoded by dal:Dalk_1168 or cyj:Cyan7822_3999 or dti:Desti_0268 or mxa:MXAN_4597.
- UroporphyrinogenI + 4 H+ -> CoproporphyrinogenI + 4 CO2 in the cytosol. RXN-10642 (EC 4.1.1.37), encoded by pmu:PM1734.
- Protoporphyrin + Fe2+ <-> Heme + 2 H+ in the cytosol. FCLT (EC 4.99.1.1), encoded by pmu:PM0789.
- Mg + H2O + ATP + Protoporphyrin <-> Mg-protoporphyrin IX + ADP + Phosphate + 3 H+ in the cytosol. Magnesium-protoporphyrin IX chelatase (EC 6.6.1.1), encoded by fai:FAD_0586.
- tRNA-Glu + ATP + L-Glutamate <-> L-Glutamyl-tRNA-Glu + PPi + AMP + H+ in the cytosol. Glutamate--Trna Ligase (EC 6.1.1.17, 6.1.1.24), encoded by pdag:4362423_00334.
- NADPH + H+ + L-Glutamyl-tRNA-Glu <-> L-Glutamate1-semialdehyde + NADP + tRNA-Glu in the cytosol. L-Glutamate-Semialdehyde: Nadp+ Oxidoreductase(L-Glutamyl-Trna(Glu)-Forming) (EC 1.2.1.70), encoded by pul:NT08PM_0585.
- L-Glutamate1-semialdehyde <-> 5-Aminolevulinate in the cytosol. (S)-4-Amino-5-oxopentanoate 4,5-aminomutase (EC 5.4.3.8), encoded by nfa:NFA_14400 or aap:NT05HA_0584.
- 2 5-Aminolevulinate -> 2 H2O + H+ + Porphobilinogen in the cytosol. 5-Aminolevulinate hydro-lyase(adding 5-aminolevulinate and (EC 4.2.1.24), encoded by pmu:PM1692.
- 4 Porphobilinogen + H2O -> Hydroxymethylbilane + 4 NH3 in the cytosol. (4-[2-carboxyethyl]-3-[carboxymethyl]pyrrol-2-yl)methyltransferase (hydrolysing) (EC 2.5.1.61, 4.3.1.8), encoded by aan:D7S_00977.
- Hydroxymethylbilane <-> H2O + UroporphyrinogenIII in the cytosol. Hydroxymethylbilane hydro-lyase(cyclizing) (EC 4.2.1.75), encoded by pmu:PM1813.
- 4 H+ + UroporphyrinogenIII -> 4 CO2 + CoproporphyrinogenIII in the cytosol. Uroporphyrinogen Iii Decarboxylase (EC 4.1.1.37), encoded by pmu:PM1734.
- CoproporphyrinogenIII + 2 S-Adenosyl-L-methionine <-> ProtoporphyrinogenIX + 2 CO2 + 2 L-Methionine + 2 5'-Deoxyadenosine in the cytosol. Coproporphyrinogen-Iii:S-Adenosyl-L-Methionine Oxidoreductase(Decarboxylating) (EC 1.3.98.3, 1.3.99.22), encoded by bhan:CGC63_04135 or pdag:4362423_01985.
- ProtoporphyrinogenIX + 3 mql7 <-> Protoporphyrin + 3 Menaquinol in the cytosol. protoporphyrinogen IX:menaquinone oxidoreductase (EC 1.3.5.3), encoded by pdag:4362423_01817.

Genes: pmu:PM0789, fai:FAD_0586, pmp:Pmu_15200, mcun:NCTC10297_01190, saci:Sinac_7157, mela:C6568_12610, fpa:FPR_29210, fpr:FP2_02770, pth:PTH_0951, bpl:BURPS1106A_1037, bpsa:BBU_1201, pdag:4362423_00334, pul:NT08PM_0585, aan:D7S_00977, nfa:NFA_14400, aap:NT05HA_0584, pue:FV140_01735, dal:Dalk_1168, cyj:Cyan7822_3999, dti:Desti_0268, mxa:MXAN_4597, mbry:B1812_16085, pmu:PM1692, bhan:CGC63_04135, pdag:4362423_01985, kal:KALB_1452, pmu:PM1734, pdag:4362423_01817, tep:TepRe1_1006, pmu:PM1813

Subsystem: Porphyrin and chlorophyll metabolism